# Escherichia coli isolate NCTC86EC

Carbohydrate-active enzymes of this genome, by CAZy family (locus or protein name [GenBank protein]).
Taxonomy ID: 562
Lineage: cellular organisms; Bacteria; Pseudomonadati; Pseudomonadota; Gammaproteobacteria; Enterobacterales; Enterobacteriaceae; Escherichia
Glycoside Hydrolases (GH) in 48 proteins; GlycosylTransferases (GT) in 45 proteins; Carbohydrate Esterases (CE) in 6 proteins; Carbohydrate-Binding Modules (CBM) in 9 proteins

GH1
  NCTC86EC_03094 (AscB) [SCA72488.1]
  NCTC86EC_03301 (BglA) [SCA72686.1]
  NCTC86EC_04265 [SCA73609.1]
GH2
  NCTC86EC_03567 (EbgA) [SCA72939.1]
  NCTC86EC_02816 (Lacz_1) (fragment) [SCA72235.1]
  NCTC86EC_01252 (UidA) [SCA70737.1]
GH3
  NCTC86EC_00666 [SCA70185.1]
  NCTC86EC_01819 (NagZ) [SCA71276.1]
GH4
  NCTC86EC_01122 (CelF) [SCA70615.1]
  NCTC86EC_04225 (fragment) [SCA73570.1]
  NCTC86EC_04692 [SCA73987.1]
  NCTC86EC_04226 (GlvG) [SCA73571.1]
GH8
  NCTC86EC_04068 (YhjM) [SCA73420.1]
GH13
  NCTC86EC_00919 [SCA70420.1]
  NCTC86EC_01512 [SCA70990.1]
  NCTC86EC_04898 [SCA74185.1]
  NCTC86EC_04113 (MalS) [SCA73461.1]
GH23
  NCTC86EC_00252 [SCA69786.1]
  NCTC86EC_05098 [SCA74379.1]
  NCTC86EC_01733 [SCA71191.1]
  NCTC86EC_03373 (MltC) [SCA72755.1]
GH23+CBM50+CBM50
  NCTC86EC_02985 (MltD) [SCA72396.1]
GH24
  NCTC86EC_01602 (YdfQ) [SCA71077.1]
  NCTC86EC_02590 [SCA72015.1]
GH25
  NCTC86EC_00704 (YegX) [SCA70220.1]
GH31
  NCTC86EC_04428 (YihQ) [SCA73748.1]
  NCTC86EC_04198 [SCA73545.1]
GH36
  NCTC86EC_02219 [SCA71666.1]
GH37
  NCTC86EC_04056 (TreF) [SCA73408.1]
  NCTC86EC_01729 (TreA) [SCA71187.1]
GH38
  NCTC86EC_02383 (MngB) [SCA71821.1]
GH63
  NCTC86EC_03571 [SCA72943.1]
GH65
  NCTC86EC_01505 [SCA70983.1]
GH73
  NCTC86EC_01846 (FlgJ) [SCA71301.1]
  NCTC86EC_04112 [SCA73460.1]
GH77
  NCTC86EC_03920 (MalQ) [SCA73274.1]
GH102
  NCTC86EC_03195 (MltA) [SCA72586.1]
GH103
  NCTC86EC_03077 (MltB) [SCA72471.1]
GH186
  NCTC86EC_01879 (MdoG) [SCA71334.1]
  NCTC86EC_01419 (Mdod_1) [SCA70902.1]
  NCTC86EC_01420 (Mdod_2) (fragment) [SCA70903.1]
GHnc
  NCTC86EC_03242 (fragment) [SCA72628.1]
  NCTC86EC_01829 [SCA71286.1]
GT2
  NCTC86EC_00750 [SCA70262.1]
  NCTC86EC_00754 (WcaE) [SCA70266.1]
  NCTC86EC_00772 (WbvB) [SCA70283.1]
  NCTC86EC_01948 (PgaC) [SCA71402.1]
  NCTC86EC_04157 [SCA73505.1]
  NCTC86EC_04070 (BcsA) [SCA73422.1]
  NCTC86EC_01878 (ModH) [SCA71333.1]
  NCTC86EC_02800 [SCA72219.1]
  NCTC86EC_00542 (YfbF) [SCA70063.1]
GT4
  NCTC86EC_00778 (WbuB) [SCA70289.1]
  NCTC86EC_00765 [SCA70277.1]
  NCTC86EC_00759 [SCA70271.1]
  NCTC86EC_00752 [SCA70264.1]
  NCTC86EC_04169 (RfaB) [SCA73517.1]
  NCTC86EC_04172 [SCA73520.1]
  NCTC86EC_04164 [SCA73512.1]
  NCTC86EC_04969 [SCA74254.1]
  NCTC86EC_03443 [SCA72822.1]
GT5
  NCTC86EC_03932 (GlgA) [SCA73286.1]
GT8
  NCTC86EC_04168 (Rfai_1) [SCA73516.1]
  NCTC86EC_04170 (Rfai_2) (fragment) [SCA73518.1]
  NCTC86EC_04167 (WaaJ) [SCA73515.1]
GT9
  NCTC86EC_04173 (RfaQ) [SCA73521.1]
  NCTC86EC_04161 [SCA73509.1]
  NCTC86EC_04162 (WaaC) [SCA73510.1]
GT19
  NCTC86EC_00196 (LpxB) [SCA69736.1]
GT20
  NCTC86EC_00949 (OtsA) [SCA70447.1]
GT26
  NCTC86EC_04339 [SCA73675.1]
GT28
  NCTC86EC_00100 (MurG) [SCA69643.1]
GT30
  NCTC86EC_04175 [SCA73522.1]
GT35
  NCTC86EC_03921 [SCA73275.1]
  NCTC86EC_03931 [SCA73285.1]
GT51
  NCTC86EC_00296 [SCA69825.1]
  NCTC86EC_00161 (MrcB) [SCA69702.1]
  NCTC86EC_03704 (MtgA) [SCA73068.1]
  NCTC86EC_03900 (MrcA) [SCA73254.1]
GT56
  NCTC86EC_04337 [SCA73673.1]
GT73
  NCTC86EC_04165 (WaaZ) [SCA73513.1]
GT83
  NCTC86EC_00539 (ArnT) [SCA70060.1]
GT107+GT107
  NCTC86EC_03439 (KpsC) [SCA72818.1]
GT119
  NCTC86EC_02477 [SCA71907.1]
  NCTC86EC_00099 (Ftsw_2) [SCA69642.1]
  NCTC86EC_00098 (Ftsw_1) [SCA69641.1]
GT120
  NCTC86EC_04338 [SCA73674.1]
GT121
  NCTC86EC_04163 (RfaL) [SCA73511.1]
CE4+GH153
  NCTC86EC_01947 [SCA71401.1]
CE8
  NCTC86EC_02343 [SCA71787.1]
CE9
  NCTC86EC_03626 (AgaA) [SCA72996.1]
  NCTC86EC_02438 (NagA) [SCA71876.1]
CE11
  NCTC86EC_00106 (LpxC) [SCA69649.1]
CEnc
  NCTC86EC_05017 (NanS) [SCA74301.1]
CBM5+CBM5+CBM5+CBM5+CBM5+GH18
  NCTC86EC_03841 [SCA73195.1]
CBM34+GH13
  NCTC86EC_02763 [SCA72182.1]
CBM48+GH13
  NCTC86EC_03934 [SCA73288.1]
  NCTC86EC_03935 [SCA73289.1]
CBM50
  NCTC86EC_00990 [SCA70487.1]
  NCTC86EC_03040 [SCA72441.1]
  NCTC86EC_03265 (YgeR) [SCA72650.1]
  NCTC86EC_03121 (NlpD) [SCA72515.1]